A KEGG organism pathway
Organism: Macrococcus psychrotolerans (Prokaryotes > Bacteria > Bacilli > Macrococcus)
Projected from a reference pathway through KEGG orthologs, so not all of it need apply to this organism.
Only part of this genome's gene assignments is listed here.

[Reaction sequence 1]
1. Phosphoenolpyruvate + D-Erythrose 4-phosphate => 2-Dehydro-3-deoxy-D-arabino-heptonate 7-phosphate. Phosphoenolpyruvate + D-Erythrose 4-phosphate + H2O <=> 2-Dehydro-3-deoxy-D-arabino-heptonate 7-phosphate + Orthophosphate (R01826, EC 2.5.1.54). Catalysed by 3-deoxy-7-phosphoheptulonate synthase / chorismate mutase: QA539_07360.
2. 2-Dehydro-3-deoxy-D-arabino-heptonate 7-phosphate => 3-Dehydroquinate. 2-Dehydro-3-deoxy-D-arabino-heptonate 7-phosphate <=> 3-Dehydroquinate + Orthophosphate (R03083, EC 4.2.3.4). Catalysed by 3-dehydroquinate synthase: QA539_05775.
3. 3-Dehydroquinate <=> 3-Dehydroshikimate. 3-Dehydroquinate <=> 3-Dehydroshikimate + H2O (R03084, EC 4.2.1.10). Catalysed by 3-dehydroquinate dehydratase I: aroD (QA539_02960).
4. 3-Dehydroshikimate <=> Shikimate. Shikimate + NADP+ <=> 3-Dehydroshikimate + NADPH + H+ (R02413, EC 1.1.1.25). Catalysed by shikimate dehydrogenase: aroE (QA539_06500).
5. Shikimate => Shikimate 3-phosphate. ATP + Shikimate <=> ADP + Shikimate 3-phosphate (R02412, EC 2.7.1.71). Catalysed by shikimate kinase: QA539_06140.
6. Shikimate 3-phosphate <=> 5-O-(1-Carboxyvinyl)-3-phosphoshikimate. Phosphoenolpyruvate + Shikimate 3-phosphate <=> Orthophosphate + 5-O-(1-Carboxyvinyl)-3-phosphoshikimate (R03460, EC 2.5.1.19). Catalysed by 3-phosphoshikimate 1-carboxyvinyltransferase: aroA (QA539_05770).
7. 5-O-(1-Carboxyvinyl)-3-phosphoshikimate => Chorismate. 5-O-(1-Carboxyvinyl)-3-phosphoshikimate <=> Chorismate + Orthophosphate (R01714, EC 4.2.3.5). Catalysed by chorismate synthase: aroC (QA539_05780).

[Further reactions]
- Chorismate <=> Prephenate (R01715, EC 5.4.99.5). Catalysed by chorismate mutase: QA539_06705; 3-deoxy-7-phosphoheptulonate synthase / chorismate mutase: QA539_07360.
- Phenylpyruvate <=> L-Phenylalanine. L-Phenylalanine + 2-Oxoglutarate <=> Phenylpyruvate + L-Glutamate (R00694, EC 2.6.1.9). Catalysed by histidinol-phosphate aminotransferase: hisC (QA539_02655).
- 3-(4-Hydroxyphenyl)pyruvate <=> L-Tyrosine. L-Tyrosine + 2-Oxoglutarate <=> 3-(4-Hydroxyphenyl)pyruvate + L-Glutamate (R00734, EC 2.6.1.9). Catalysed by histidinol-phosphate aminotransferase: hisC.

Name of this pathway: Phenylalanine, tyrosine and tryptophan biosynthesis - Macrococcus psychrotolerans
KEGG pathway mpsh00400
Class: Metabolism > Amino acid metabolism

[Modules complete in this genome]
- Shikimate pathway, phosphoenolpyruvate + erythrose-4P => chorismate (M00022)
